A KEGG organism pathway
Organism: Chrysemys picta (western painted turtle) (Eukaryotes > Animals > Reptiles > Testudines)
Genes are placed on KEGG's reference pathway by orthology. The organism may not use every step.

## Interactions and regulation (reference wiring, genes placed by orthology)
* AMFR activates the complex of UBA52 group (UBA52, RPS27A, UBB, UBC) + MFN1 group (MFN1, MFN2, RHOT1, RHOT2, FKBP8, TOMM70, 101952771 [FKBP8]) by ubiquitination.
* SMURF2/SMURF1 activates the complex of UBA52 group + MFN1 group by ubiquitination.
* TRAF2/101946577 [TRAF2] activates the complex of UBA52 group + MFN1 group by ubiquitination.
* MARCHF5/101938756 [MARCH5] activates the complex of UBA52 group + MFN1 group by ubiquitination.
* AMBRA1 activates PINK1 and HUWE1.
* PINK1 activates BCL2L1 by phosphorylation.
* HUWE1 activates the complex of UBA52 group + MFN1 group by ubiquitination.
* The complex of PINK1 + TOMM40L/TOMM40 + TOMM70 + TOMM20/TOMM20L + TOMM7 activates SIAH1, ARIH1 and BECN1.
* The complex of PINK1 + TOMM40L/TOMM40 + TOMM70 + TOMM20/TOMM20L + TOMM7 activates PRKN by phosphorylation.
* ARIH1 activates the complex of UBA52 group + MFN1 group by ubiquitination.
* SIAH1 activates the complex of UBA52 group + MFN1 group by ubiquitination.
* PRKN activates the complex of UBA52 group + MFN1 group by ubiquitination.
* PRKN inhibits MFN2.
* MFN2 binds OPA1.
* MUL1/101940590 [MUL1] activates the complex of UBA52 group + MFN1 group by ubiquitination.
* TBK1 activates SQSTM1, 101940124 [CALCOCO2] and OPTN by phosphorylation.
* 101940124 [CALCOCO2] binds GABARAPL1 group (GABARAPL1, GABARAPL2, GABARAP, MAP1LC3B, MAP1LC3A, MAP1LC3C, 101933581 [MAP1LC], 101945912 [MAP1LC]).
* SQSTM1 binds GABARAPL1 group.
* OPTN binds GABARAPL1 group.
* USP8 activates PRKN.
* USP15 inhibits MFN1 group.
* MFN1 group binds TAX1BP1, SQSTM1, 101940124 [CALCOCO2], OPTN and NBR1.
* TAX1BP1 binds GABARAPL1 group.
* NBR1 binds GABARAPL1 group.
* USP30 inhibits MFN1 group.
* CSNK2A1 group (CSNK2A1, CSNK2A2, CSNK2B, 101940447 [CSNK2A]) inhibits FUNDC1 by phosphorylation.
* FUNDC1 binds GABARAPL1 group.
* SRC inhibits FUNDC1 by phosphorylation.
* ULK1 activates FUNDC1, BNIP3 and BNIP3L by phosphorylation.
* BNIP3L binds GABARAPL1 group.
* BNIP3 binds GABARAPL1 group.
* EIF2AK3 phosphorylates EIF2S1.
* EIF2S1 activates ATF4.
* ATF4 induces expression of PRKN.
* HRAS group (HRAS, KRAS, NRAS, MRAS, RRAS, RRAS2, 101951310 [KRAS]) indirectly activates HIF1A.
* HIF1A induces expression of BNIP3 and BNIP3L.
* MAPK8/MAPK10/MAPK9 activates JUN by phosphorylation.
* E2F1 induces expression of BNIP3.
* RELA represses expression of BNIP3.
* BCL2L13 binds GABARAPL1 group.
* FKBP8/101952771 [FKBP8] binds GABARAPL1 group.
* MUL1/101940590 [MUL1] binds GABARAPL1 group.
* SAMM50 binds GABARAPL1 group.
* PHB2 binds GABARAPL1 group.
* NLRX1 binds GABARAPL1 group.
* MTX3/MTX1/MTX2 binds GABARAPL1 group.
* FOXO3 activates CITED2.
* CITED2 represses expression of BNIP3L.
* SP1 induces expression of BNIP3L.
* TP53 induces expression of BNIP3L.
* RABGEF1 activates RAB5A/RAB5B/RAB5C.
* The complex of MON1A/101946178 [MON1] + CCZ1 activates RAB7A/RAB7B.
* PRKN indirectly activates MITF, TFEB and TFE3.
* FIS1 activates TBC1D15/TBC1D17.
* TBC1D15/TBC1D17 activates RAB7A/RAB7B.

## Genes
* HRAS (101937663): GTPase HRas [K02833]
* UBA52 (101940665): ubiquitin-large subunit ribosomal protein L40e [K02927]
* RPS27A (101941775): ubiquitin-ribosomal protein eS31 fusion protein [K02977]
* CSNK2A1 (101931238): casein kinase II subunit alpha [K03097; EC 2.7.11.1]
* CSNK2A2 (101934017): casein kinase II subunit alpha [K03097; EC 2.7.11.1]
* 101940447: casein kinase II subunit alpha [K03097; EC 2.7.11.1]
* CSNK2B (101935524): casein kinase II subunit beta [K03115]
* TRAF2 (101933518): TNF receptor-associated factor 2 isoform X1 [K03173; EC 2.3.2.27]
* 101946577: TNF receptor-associated factor 1-like isoform X2 [K03173; EC 2.3.2.27]
* EIF2S1 (101951455): translation initiation factor 2 subunit 1 [K03237]
* ATF4 (101952513): cyclic AMP-dependent transcription factor ATF-4 [K04374]
* MAPK8 (101931056): mitogen-activated protein kinase 8 isoform X1 [K04440; EC 2.7.11.24]
* MAPK10 (101936886): mitogen-activated protein kinase 10 isoform X1 [K04440; EC 2.7.11.24]
* MAPK9 (101952425): mitogen-activated protein kinase 9 isoform X1 [K04440; EC 2.7.11.24]
* JUN (101930786): transcription factor AP-1 [K04448]
* TP53 (101942845): cellular tumor antigen p53 [K04451]
* SIAH1 (101953883): E3 ubiquitin-protein ligase SIAH1 isoform X1 [K04506; EC 2.3.2.27]
* PRKN (101941171): E3 ubiquitin-protein ligase parkin isoform X1 [K04556; EC 2.3.2.31]
* BCL2L1 (101950816): bcl-2-like protein 1 [K04570]
* SMURF2 (101945147): E3 ubiquitin-protein ligase SMURF2 isoform X9 [K04678; EC 2.3.2.26]
* SMURF1 (101950476): E3 ubiquitin-protein ligase SMURF1 isoform X1 [K04678; EC 2.3.2.26]
* SP1 (101949432): transcription factor Sp1 isoform X1 [K04684]
* RELA (101933001): transcription factor p65 isoform X2 [K04735]
* TBK1 (101947523): serine/threonine-protein kinase TBK1 isoform X1 [K05410; EC 2.7.11.10]
* PINK1 (101943102): serine/threonine-protein kinase PINK1, mitochondrial [K05688; EC 2.7.11.1]
* SRC (101933235): proto-oncogene tyrosine-protein kinase Src isoform X1 [K05704; EC 2.7.10.2]
* MFN2 (101943561): mitofusin-2 isoform X1 [K06030; EC 3.6.5.-]
* SAMM50 (101932524): sorting and assembly machinery component 50 homolog [K07277]
* KRAS (101940651): GTPase KRas isoform X1 [K07827]
* 101951310: GTPase HRas-like isoform X1 [K07827]
* NRAS (101949923): GTPase NRas [K07828]
* RRAS (101938938): LOW QUALITY PROTEIN: ras-related protein R-Ras [K07830]
* RRAS2 (101948003): ras-related protein R-Ras2 isoform X1 [K07830]
* MRAS (101938587): Ras-related protein M-Ras [K07831]
* RHOT1 (101950825): mitochondrial Rho GTPase 1 isoform X1 [K07870; EC 3.6.5.-]
* RHOT2 (101948818): mitochondrial Rho GTPase 2 [K07871; EC 3.6.5.-]
* RAB5A (101947027): ras-related protein Rab-5A [K07887]
* RAB5B (101934577): ras-related protein Rab-5B [K07888]
* RAB5C (101938017): ras-related protein Rab-5C isoform X1 [K07889]
* RAB7A (101936065): ras-related protein Rab-7a [K07897; EC 3.6.5.2]
* RAB7B (101941515): ras-related protein Rab-7b isoform X1 [K07898]
* HIF1A (101937400): hypoxia-inducible factor 1-alpha isoform X1 [K08268]
* BECN1 (101948269): beclin-1 [K08334]
* GABARAPL1 (101938292): gamma-aminobutyric acid receptor-associated protein-like 1 [K08341]
* GABARAPL2 (101938520): gamma-aminobutyric acid receptor-associated protein-like 2 isoform X1 [K08341]
* GABARAP (135976058): gamma-aminobutyric acid receptor-associated protein [K08341]
* UBB (101946221): polyubiquitin-B [K08770]
* UBC (103305793): polyubiquitin-C [K08770]
* EIF2AK3 (101947852): eukaryotic translation initiation factor 2-alpha kinase 3 [K08860; EC 2.7.11.1]
* TFE3 (101951556): transcription factor E3 isoform X2 [K09105]
* FOXO3 (101940984): forkhead box protein O3 isoform X1 [K09408]
* MITF (101931241): microphthalmia-associated transcription factor isoform X1 [K09455]
* FKBP8 (101941408): FK506-binding protein 8 [K09574; EC 5.2.1.8]
* 101952771: FK506-binding protein 8 [K09574; EC 5.2.1.8]
* 101933581: microtubule-associated proteins 1A/1B light chain 3C-like isoform X1 [K10435]
* MAP1LC3B (101940365): microtubule-associated proteins 1A/1B light chain 3B [K10435]
* 101945912: microtubule-associated proteins 1A/1B light chain 3C-like [K10435]
* MAP1LC3A (101949489): microtubule-associated proteins 1A/1B light chain 3A [K10435]
* MAP1LC3C (101953339): microtubule-associated proteins 1A/1B light chain 3C [K10435]
* HUWE1 (101930870): E3 ubiquitin-protein ligase HUWE1 [K10592; EC 2.3.2.26]
* AMFR (101939044): E3 ubiquitin-protein ligase AMFR [K10636; EC 2.3.2.36]
* MARCHF5 (101931691): E3 ubiquitin-protein ligase MARCH5 [K10660; EC 2.3.2.27]
* 101938756: E3 ubiquitin-protein ligase MARCH5 [K10660; EC 2.3.2.27]
* TOMM40L (101932434): LOW QUALITY PROTEIN: mitochondrial import receptor subunit TOM40B [K11518]
* TOMM40 (101937060): LOW QUALITY PROTEIN: mitochondrial import receptor subunit TOM40 homolog [K11518]
* USP8 (101939400): ubiquitin carboxyl-terminal hydrolase 8 isoform X1 [K11839; EC 3.4.19.12]
* USP30 (101943225): ubiquitin carboxyl-terminal hydrolase 30 isoform X1 [K11851; EC 3.4.19.12]
* ARIH1 (101931900): ariadne-1 [K11968; EC 2.3.2.31]
* NLRX1 (101937666): NLR family member X1 isoform X1 [K12653]
* VCP (101942338): transitional endoplasmic reticulum ATPase [K13525]
* 101944300: transitional endoplasmic reticulum ATPase-like [K13525]
* SQSTM1 (101944118): sequestosome-1 isoform X3 [K14381]
* BNIP3 (101935584): BCL2/adenovirus E1B 19 kDa protein-interacting protein 3 [K15464]
* BNIP3L (101953860): BCL2/adenovirus E1B 19 kDa protein-interacting protein 3-like [K15465]
* BCL2L13 (101936511): Bcl-2-like protein 13 [K15485]
* TFEB (101945337): transcription factor EB isoform X1 [K15590]
* 101940590: E3 ubiquitin-protein ligase MUL1 [K15688; EC 2.3.2.27]
* MUL1 (101941668): E3 ubiquitin-protein ligase MUL1 [K15688; EC 2.3.2.27]
* OPA1 (101940222): dynamin-like 120 kDa protein, mitochondrial isoform X1 [K17079; EC 3.6.5.5]
* PHB2 (101943909): prohibitin-2 [K17081]
* E2F1 (101946215): transcription factor E2F1 isoform X1 [K17454]
* TOMM70 (101937243): mitochondrial import receptor subunit TOM70 [K17768]
* TOMM20 (101935806): mitochondrial import receptor subunit TOM20 homolog [K17770]
* TOMM20L (101945289): TOMM20-like protein 1 isoform X1 [K17770]
* TOMM7 (101939718): mitochondrial import receptor subunit TOM7 homolog [K17771]
* MTX3 (101934944): metaxin-3 isoform X1 [K17776]
* MTX1 (101937767): metaxin-1 isoform X1 [K17776]
* MTX2 (101950704): metaxin-2 isoform X1 [K17776]
* ATG9A (101948236): autophagy-related protein 9A isoform X3 [K17907]
* FIS1 (101944797): mitochondrial fission 1 protein isoform X1 [K17969]
* AMBRA1 (101935107): activating molecule in BECN1-regulated autophagy protein 1 isoform X1 [K17985]
* FUNDC1 (101934251): FUN14 domain-containing protein 1 isoform X1 [K17986]
* NBR1 (101942980): next to BRCA1 gene 1 protein isoform X3 [K17987]
* TBC1D17 (101941876): TBC1 domain family member 17 [K19945]
* OPTN (101937307): optineurin isoform X1 [K19946]
* RABGEF1 (101939767): rab5 GDP/GTP exchange factor isoform X1 [K20131]
* TBC1D15 (101934172): TBC1 domain family member 15 isoform X6 [K20168]
* MON1A (101944091): vacuolar fusion protein MON1 homolog A isoform X1 [K20195]
* 101946178: vacuolar fusion protein MON1 homolog B [K20195]
* USP15 (101943130): ubiquitin carboxyl-terminal hydrolase 15 isoform X1 [K21343; EC 3.4.19.12]
* TAX1BP1 (101932704): tax1-binding protein 1 isoform X1 [K21347]
* 101940124: calcium-binding and coiled-coil domain-containing protein 2 isoform X1 [K21348]
* MFN1 (101936695): mitofusin-1 isoform X1 [K21356; EC 3.6.5.-]
* ULK1 (101949936): serine/threonine-protein kinase ULK1 isoform X1 [K21357; EC 2.7.11.1]
* CITED2 (101931514): Cbp/p300-interacting transactivator 2 [K21361]
* CCZ1 (101950237): vacuolar fusion protein CCZ1 homolog isoform X1 [K27045]

Name of this pathway: Mitophagy - animal - Chrysemys picta (western painted turtle)
KEGG pathway cpic04137
Class: Cellular Processes > Transport and catabolism

Mitochondria act as the energy powerhouse of the cell, and are essential for eukaryotic cells to grow and function normally. However, deleterious byproducts of oxidative phosphorylation process called reactive oxidative species (ROS) lead to mitochondrial dysfunction. If the damage is too excessive to be repaired, such mitochondria are selectively recognized and targeted for degradation by a specific mode of autophagy, termed mitophagy. The loss of the mitochondrial membrane potential can induce mitophagy, involving the kinase PINK1 and the E3 ligase Parkin. PINK1 serves as the sensor for the mitochondrial depolarization and recruits Parkin, followed by ubiquitin-dependent recruitment of mitophagy receptors. There are also several PINK1/Parkin-independent mitophagy pathways, in which a group of LIR-containing receptors are required in response to different stimuli. Mitophagy contributes to the maintenance of a healthy mitochondrial network and the prevention of programmed cell death.
